Tetrahydrofolate biosynthesis in Companilactobacillus paralimentarius DSM 13238 = JCM 10415

Class: Cofactor biosynthesis. Proteins placed by automatic annotation (unreviewed entries).

Sub-pathway: 5,6,7,8-tetrahydrofolate from 7,8-dihydrofolate
Step 1 of 1: dihydrofolate reductase (EC 1.5.1.3). Genes: FD33_GL001079 (A0A0R1PI31)
  (6S)-5,6,7,8-tetrahydrofolate + NADP(+) = 7,8-dihydrofolate + NADPH + H(+) [RHEA:15009]
